A KEGG organism pathway
Organism: Lentibacter algarum (Prokaryotes > Bacteria > Alphaproteobacteria > Lentibacter)
Genes are placed on KEGG's reference pathway by orthology. The organism may not use every step.

[Interactions and regulation (reference wiring, genes placed by orthology)]
  Orthophosphate is linked to LentiSH36_01238 [phoR] (relation type not given).
  LentiSH36_01238 [phoR] activates phoB by phosphorylation.
  Potassium cation is linked to LentiSH36_01050 [envZ] (relation type not given).
  LentiSH36_01050 [envZ] activates petR by phosphorylation.
  LentiSH36_02309 [tctE] activates LentiSH36_02310 [tctD] by phosphorylation.
  LentiSH36_02310 [tctD] induces expression of LentiSH36_02313 [tctA]/LentiSH36_00243 [tctA], LentiSH36_02312 [tctB] and LentiSH36_02311 [tctC]/LentiSH36_00241 [tctC].
  LentiSH36_00649 [glnD] activates glnB1.
  glnB1 activates LentiSH36_01199 [glnL].
  LentiSH36_01199 [glnL] activates ntrC by phosphorylation.
  ntrC induces expression of puuA2_1 group (puuA2_1, glnA, puuA2_2, puuA1).
  Nitrogen is linked to LentiSH36_01199 [glnL] and ntrY (relation type not given).
  ntrY activates ntrX by phosphorylation.
  Succinate/(S)-Malate/L-Aspartate is linked to dctB1/dctB2 (relation type not given).
  dctB1/dctB2 activates dctD2 by phosphorylation.
  chvG activates chvI by phosphorylation.
  pleD_1 is linked to 3',5'-Cyclic diGMP (relation type not given).
  LentiSH36_01298 [chpT] activates ctrA by phosphorylation.
  regB activates regA by phosphorylation.
  regA induces expression of cycM/LentiSH36_01011 [CYC]/LentiSH36_01830 [CYC], petA, petB, petC, LentiSH36_02440 [ccoN], ccoO, cccQ and ccoP.

[Genes]
  LentiSH36_01238: phosphate regulon sensor protein phoR-like protein [K07636; EC 2.7.13.3]
  phoB (LentiSH36_01232): phosphate regulon transcriptional regulatory protein PhoB [K07657]
  LentiSH36_01237: putative phosphate transporter, phosphate-binding protein [K02040]
  LentiSH36_02876: phosphate ABC transporter substrate-binding protein, PhoT family [K02040]
  LentiSH36_01050: sensor histidine kinase [K07638; EC 2.7.13.3]
  petR (LentiSH36_02673): protein PetR [K07659]
  degP (LentiSH36_01810): protease do [K04771; EC 3.4.21.107]
  LentiSH36_02309: signal transduction histidine kinase [K07649; EC 2.7.13.3]
  LentiSH36_02310: two-component system response regulator [K07774]
  LentiSH36_02313: putative integral membrane protein [K07793]
  LentiSH36_00243: putative integral membrane protein [K07793]
  LentiSH36_02312: Tripartite tricarboxylate transporter TctB family protein [K07794]
  LentiSH36_02311: hypothetical protein [K07795]
  LentiSH36_00241: hypothetical protein [K07795]
  ctaA (LentiSH36_01292): heme A synthase CtaA [K02259; EC 1.17.99.9]
  dnaA (LentiSH36_00001): chromosomal replication initiator protein DnaA [K02313]
  chvG (LentiSH36_01959): sensor protein ChvG [K14980; EC 2.7.13.3]
  chvI (LentiSH36_01960): transcriptional regulatory protein ChvI [K14981]
  LentiSH36_02958: two-component signal transduction system, response regulator [K07684]
  LentiSH36_02907: putative fatty acid desaturase [K10255; EC 1.14.19.23, 1.14.19.45]
  LentiSH36_00281: Flp pilus assembly protein CpaB-like protein [K02279]
  LentiSH36_00280: putative bacterial type II/III secretion system protein [K02280]
  LentiSH36_00278: Flp pilus assembly protein, ATPase CpaE [K02282]
  LentiSH36_00277: Flp pilus assembly protein, ATPase CpaF [K02283; EC 7.4.2.8]
  LentiSH36_00276: type II secretion system protein F-like protein [K12510]
  LentiSH36_00275: type II secretion system protein F-like protein [K12511]
  LentiSH36_00649: UTP--GlnB (protein PII) uridylyltransferase, GlnD [K00990; EC 2.7.7.59]
  glnB1 (LentiSH36_01522): nitrogen regulatory protein P-II [K04751]
  LentiSH36_01199: Signal transduction histidine kinase, nitrogen specific [K07708; EC 2.7.13.3]
  ntrC (LentiSH36_01200): nitrogen regulation protein NtrC [K07712]
  puuA2_1 (LentiSH36_00898): gamma-glutamylputrescine synthetase PuuA [K01915; EC 6.3.1.2]
  glnA (LentiSH36_01523): glutamine synthetase GlnA [K01915; EC 6.3.1.2]
  puuA2_2 (LentiSH36_01609): gamma-glutamylputrescine synthetase PuuA [K01915; EC 6.3.1.2]
  puuA1 (LentiSH36_01611): gamma-glutamylputrescine synthetase PuuA [K01915; EC 6.3.1.2]
  ntrY (LentiSH36_01201): nitrogen regulation protein NtrY [K13598; EC 2.7.13.3]
  ntrX (LentiSH36_01202): nitrogen assimilation regulatory protein NtrX [K13599]
  phaA (LentiSH36_01914): acetyl-CoA acetyltransferase PhaA [K00626; EC 2.3.1.9]
  fadA1 (LentiSH36_02056): 3-ketoacyl-CoA thiolase FadA [K00626; EC 2.3.1.9]
  LentiSH36_02929: acetyl-CoA acetyltransferase [K00626; EC 2.3.1.9]
  LentiSH36_00091: acetyl-CoA acetyltransferase [K00626; EC 2.3.1.9]
  fadA2 (LentiSH36_00206): 3-ketoacyl-CoA thiolase FadA [K00626; EC 2.3.1.9]
  dctB1 (LentiSH36_01102): C4-dicarboxylate transport sensor protein DctB [K10125; EC 2.7.13.3]
  dctB2 (LentiSH36_01449): C4-dicarboxylate transport sensor protein DctB [K10125; EC 2.7.13.3]
  dctD2 (LentiSH36_01448): C4-dicarboxylate transport transcriptional regulatory protein DctD [K10126]
  pleD_1 (LentiSH36_00326): response regulator PleD [K02488; EC 2.7.7.65]
  LentiSH36_01298: hypothetical protein [K13588]
  ctrA (LentiSH36_01158): cell cycle response regulator [K13584]
  dctP3 (LentiSH36_01447): C4-dicarboxylate-binding periplasmic protein DctP [K11688]
  dctQ4 (LentiSH36_01446): TRAP transporter, subunit DctQ [K11689]
  dctM5 (LentiSH36_01445): TRAP transporter, subunit DctM [K11690]
  dctM1_3 (LentiSH36_02118): TRAP transporter, subunit DctM [K11690]
  dctM1_1 (LentiSH36_00509): TRAP dicarboxylate transporter, DctM subunit [K11690]
  regB (LentiSH36_02748): sensor histidine kinase RegB [K15011; EC 2.7.13.3]
  regA (LentiSH36_02746): photosynthetic apparatus regulatory protein RegA [K15012]
  petA (LentiSH36_02614): ubiquinol-cytochrome c reductase iron-sulfur subunit [K00411; EC 7.1.1.8]
  petB (LentiSH36_02615): cytochrome b [K00412]
  petC (LentiSH36_02616): cytochrome c1 [K00413]
  LentiSH36_01011: Cytochrome c2 [K08738]
  LentiSH36_01830: cytochrome c [K08738]
  cycM (LentiSH36_02448): cytochrome c-552 [K08738]
  LentiSH36_02440: cytochrome c oxidase, cbb3-type, subunit I [K00404; EC 7.1.1.9]
  ccoO (LentiSH36_02439): cytochrome c oxidase subunit 2 [K00405]
  cccQ (LentiSH36_02438): cytochrome c oxidase subunit 4 [K00407]
  ccoP (LentiSH36_02437): cytochrome c oxidase subunit 3 [K00406]
  bepC (LentiSH36_00920): Outer membrane efflux protein BepC precursor [K12340]
  LentiSH36_02166: putative outer membrane efflux protein [K12340]
  LentiSH36_01928: putative capsule polysaccharide export outer membrane protein [K01991]

The pathway described above: Two-component system - Lentibacter algarum
KEGG pathway lalg02020
Class: Environmental Information Processing > Signal transduction
